IgSF CAM signaling - Macaca mulatta (rhesus monkey)
KEGG pathway mcc04517
Organism: Macaca mulatta (rhesus monkey) (Eukaryotes > Animals > Mammals > Primates)
Derived from the reference map by orthology, which does not show that the pathway is active here.

## Interactions and regulation (reference wiring, genes placed by orthology)
  Key: -> activation, -| inhibition, => induced expression, =| repressed expression, --- binding, -+- dissociation, ..> indirect effect, -/- lost interaction, ... state change.
  NRCAM --- NRCAM
  NRCAM -> the complex of NRP2 + PLXNA3 group (PLXNA3, PLXNA4, PLXNA2, PLXNA1); ANK2/ANK3; EZR; KCNQ2/KCNQ3
  ANK2/ANK3 --- SPTBN4 group (SPTBN4, SPTBN5, SPTBN1, SPTAN1, SPTBN2)
  EZR --- ACTB/ACTG1/705671 [ACTB_G1]
  F11R --- F11R
  F11R -> AFDN; RAPGEF6/RAPGEF2; the complex of PARD3 + PARD6A/PARD6G/PARD6B + PRKCI; TJP1/TJP2
  RAPGEF6/RAPGEF2 -> RAP1A/RAP1B/693750 [RAP1B]
  AFDN -> RAP1A/RAP1B/693750 [RAP1B]
  NFASC --- NRCAM
  CNTN1/CNTN2 --- NRCAM
  GLDN --- NRCAM
  NTN1 --- DCC
  DCC -> PTK2; NCK1; PAK1; PLCG1/PLCG2
  PTK2 -> FYN/SRC
  FYN/SRC -> RHOA
  PLCG1/PLCG2 -> D-myo-Inositol 1,4,5-trisphosphate
  PAK1 -> CDC42; RAC1/695596 [RAC1]
  NCK1 -> CDC42; RAC1/695596 [RAC1]
  NTN1 --- the complex of UNC5D group (UNC5D, UNC5A, UNC5C, UNC5B) + DCC
  the complex of UNC5D group + DCC -> PTPN11
  SRC -> the complex of UNC5D group + DCC (phosphorylation)
  PTK2 -> the complex of UNC5D group + DCC (phosphorylation)
  ITGA5/ITGB3 --- F11R
  ITGAL/ITGB2 --- F11R
  JAM2/JAM3 --- JAM2
  JAM2 -> the complex of PARD3 + PARD6A/PARD6G/PARD6B + PRKCI; TJP1/TJP2
  ITGA4/ITGB1 --- JAM2
  JAM2/JAM3 --- JAM3
  JAM3 -> the complex of PARD3 + PARD6A/PARD6G/PARD6B + PRKCI; TJP1/TJP2
  CXADR --- JAM3
  ITGAM/ITGB2 --- JAM3
  L1CAM --- L1CAM
  L1CAM -> KDR; FGFR1; the complex of NRP1 + PLXNA3 group; ANK2/ANK3; EZR; MAP2
  MAP2 --- TUBA1A group (TUBA1A, TUBA4A, TUBA1B, TUBA8, TUBA3E, TUBAL3, TUBB4B, TUBB6, TUBB, TUBB1, TUBB3, TUBB4A, TUBB2B, TUBB8, TUBB2A, 707215 [TUBA], 710110 [TUBA], 106996033 [TUBB], 708952 [TUBB], 712533 [TUBB], 720677 [TUBB], 722862 [TUBB])
  CNTN1/CNTN2 --- L1CAM
  GLDN --- NFASC
  NFASC -> ANK2/ANK3; EZR; SCN8A
  SLIT1/SLIT2 --- ROBO1/ROBO2
  ROBO1/ROBO2 -> SRGAP2/SRGAP3/SRGAP1; ABL1
  ROBO1/ROBO2 -| AKT1/AKT2/AKT3
  ABL1 -| CTNNB1 (phosphorylation)
  CTNNB1 --- CDH2
  SRGAP2/SRGAP3/SRGAP1 -| CDC42; RHOA
  AKT1/AKT2/AKT3 -| GSK3B (phosphorylation)
  GSK3B -| CTNNB1 (phosphorylation)
  ROBO3 -> ROBO1/ROBO2
  ITGAX/ITGB2 --- JAM3
  ITGA5/ITGB3 --- JAM3
  IGSF5 --- IGSF5
  IGSF5 -> MAGI1
  JAML/JAM3 --- CXADR
  CXADR -> TJP1; MPDZ; MAGI1; RAPGEF6
  MAGI1 -> RAP1A/RAP1B/693750 [RAP1B]
  RAPGEF6 -> RAP1A/RAP1B/693750 [RAP1B]
  CXADR --- CXADR
  NRCAM --- NFASC
  the complex of CNTNAP1 + CNTN1 --- NFASC
  SLIT2 --- ROBO2
  ROBO2 -| NCK1
  ROBO2 -> SRGAP2/SRGAP3/SRGAP1
  SRGAP2/SRGAP3/SRGAP1 -| the complex of MYH9 group (MYH9, MYH11, MYH14, MYH10) + MYL12B group (MYL12B, MYL12A, MYL9, MYL6B, MYL6, 694835 [MYL6], 697761 [MYL6], 703865 [MYL6], 710137 [MYL6])
  NCK1 -> the complex of WASL + PAK4 group (PAK4, PAK6, PAK1, PAK2, PAK3, PAK5)
  the complex of WASL + PAK4 group -> ACTB/ACTG1/705671 [ACTB_G1]
  NPHS1 group (NPHS1, 106996059 [NPHS1], 114670312 [NPHS1], 114675763 [NPHS1]) -> NCK1
  ESAM --- ESAM
  ESAM -> MAGI1
  CLMP --- CLMP
  CLMP -> TJP1
  JAML --- JAML
  CXADR --- JAML
  CNTN1 --- CNTN1
  CNTN1 -> EPB41L3/EPB41L1/EPB41L2; FYN
  EPB41L3/EPB41L1/EPB41L2 --- SPTAN1/SPTBN2
  NFASC --- CNTN1
  L1CAM --- CNTN1
  NRCAM --- CNTN1
  PTPRZ1 --- CNTN1
  CNTN2 --- CNTN2
  CNTN2 -> EPB41L3/EPB41L1/EPB41L2; KCNA1 group (KCNA1, KCNA2, KCNA4, KCNA6); LYN
  CNTNAP1 -> CNTN1
  SLIT2 --- the complex of ROBO1 + ROBO4
  the complex of ROBO1 + ROBO4 -> UNC5D group; CDC42; PXN; GIT1
  UNC5D group -| KDR
  GIT1 -| ARF6
  ARF6 -> RAC1/695596 [RAC1]
  PXN -| ARF6
  CDC42 -> BAIAP2
  BAIAP2 -> ACTB/ACTG1/705671 [ACTB_G1] (indirect effect)
  SLIT3 --- the complex of ROBO1 + ROBO4
  ITGA4/ITGB1 --- JAML
  PTPRD/PTPRF/PTPRS --- PTPRD/PTPRF/PTPRS
  PTPRD/PTPRF/PTPRS -> PPFIA2 group (PPFIA2, PPFIA4, PPFIA1, PPFIA3); the complex of CASKIN1/CASKIN2 + CASK/114675624 [CASK]; TRIO
  PPFIA2 group -> ERC1; RIMS1; GIT1; GRIP2/GRIP1
  TRIO -> RHOA; RAC1/695596 [RAC1]
  LRFN5 --- PTPRD/PTPRF/PTPRS
  LRRC4B --- PTPRD/PTPRF/PTPRS
  LRRC4C --- PTPRF
  NCAM1/NCAM2 --- CNTN2
  L1CAM --- CNTN2
  NRCAM --- CNTN2
  APP --- CNTN2
  PTPRZ1 --- CNTN2
  CNTNAP2 -> CNTN2
  NPHS1 group --- NPHS1 group; KIRREL2 group (KIRREL2, KIRREL3, KIRREL1, 721109 [KIRREL])
  KIRREL2 group -> CD2AP; TJP1; NCK1/NCK2; the complex of PARD3 + PARD6A/PARD6G/PARD6B + PRKCI; CASK/114675624 [CASK]
  NCK1/NCK2 -> WASL (indirect effect)
  WASL -> ARPC5L group (ARPC5L, ARPC5, ARPC4, ARPC3, ARPC1A, ARPC1B, ACTR3, ACTR3B, ACTR2, ARPC2) (indirect effect)
  ARPC5L group -> ACTB/ACTG1/705671 [ACTB_G1]
  TJP1 -> MAGI1/MAGI2 (indirect effect)
  MAGI1/MAGI2 -> ACTB/ACTG1/705671 [ACTB_G1]
  CD2AP -> NPHS2 (indirect effect)
  NPHS2 -> TRPC6; ACTB/ACTG1/705671 [ACTB_G1]
  NPHS1 group -> CD2AP; TJP1; NCK1/NCK2; the complex of PARD3 + PARD6A/PARD6G/PARD6B + PRKCI
  KIRREL2 group --- NPHS1 group; KIRREL2 group
  NTRK3 --- PTPRS
  PTPRS -> CTNNB1 (dephosphorylation)
  CTNNB1 --- CDH1
  SLITRK1 group (SLITRK1, SLITRK5, SLITRK6, SLITRK2) --- PTPRS
  IL1RAPL2/IL1RAPL1 --- PTPRD
  PTPRD -> MTSS1/MTSS2
  IL1RAP --- PTPRD
  NLGN4Y group (NLGN4Y, NLGN4X, NLGN3, NLGN2, NLGN1) --- PTPRD
  MPZ --- MPZ
  MPZ -> PMP2; PMP22; MBP
  FGA/FGB/FGG --- ICAM1
  ICAM1 -> PRKCA/PRKCB/PRKCG (indirect effect) via Calcium cation
  ICAM1 -> RHOA/RAC1/695596 [RAC1] (indirect effect)
  ICAM1 -> MSN/RDX/EZR; ACTN4/ACTN1
  RHOA/RAC1/695596 [RAC1] -> PTK2; BCAR1; PXN; MYLK4 group (MYLK4, MYLK2, MYLK, MYLK3) (indirect effect)
  RHOA/RAC1/695596 [RAC1] -> MSN/RDX/EZR; ACTN4/ACTN1
  ACTN4/ACTN1 --- ACTB/ACTG1/705671 [ACTB_G1]
  MSN/RDX/EZR --- ACTB/ACTG1/705671 [ACTB_G1]
  PRKCA/PRKCB/PRKCG -> MAPK12 group (MAPK12, MAPK11, MAPK14, MAPK13); MAPK10/MAPK8/MAPK9; MAPK1/MAPK3 (indirect effect)
  ITGAM/ITGB2 --- ICAM1; ICAM2
  ICAM2 -> MSN/RDX/EZR; ACTN4/ACTN1
  ITGAL/ITGB2 --- ICAM1; ICAM2; ICAM3
  ICAM3 -> MSN/RDX/EZR; ACTN4/ACTN1
  SLITRK1/SLITRK3/SLITRK2 --- PTPRD
  NECTIN3/NECTIN1/NECTIN4 --- NECTIN1
  NECTIN1 -> AFDN
  AFDN -> LMO7; SSX2IP; ACTN4/ACTN1; SORBS1; VCL; CDC42
  SSX2IP -> ACTB/ACTG1/705671 [ACTB_G1]
  LMO7 -> ACTB/ACTG1/705671 [ACTB_G1]
  ACTN4/ACTN1 -> ACTB/ACTG1/705671 [ACTB_G1]
  CDC42 -> IQGAP1 (indirect effect)
  RAP1A/RAP1B/693750 [RAP1B] -> IQGAP1 (indirect effect)
  SORBS1 -> ACTB/ACTG1/705671 [ACTB_G1]
  VCL -> ACTB/ACTG1/705671 [ACTB_G1]
  CD96 --- NECTIN1
  NECTIN3/NECTIN2 --- NECTIN2
  NECTIN2 -> AFDN
  TIGIT --- NECTIN2
  GD1b/D-Galactosyl-N-acetyl-D-galactosaminyl-(N-acetylneuraminyl)-D-galactosyl-D-glucosylceramide/N-Acetylneuraminyl-D-galactosyl-N-acetyl-D-galactosaminyl-(N-acetylneuraminyl)-D-galactosyl-D-glucosylceramide --- MAG
  MAG -> TUBA1A group; DYNLL2/DYNLL1
  CD209/CD209L2 --- ICAM2; ICAM3
  SLAMF1 --- SLAMF1
  SLAMF1 -> SH2D1A; SH2D1B; PTPN6/PTPN11; INPP5D; CSK
  SH2D1A -> FYN/LCK
  FYN/LCK -> PRKCQ; INPP5D (phosphorylation)
  INPP5D -> DOK1/DOK2 (indirect effect)
  DOK1/DOK2 -> RASA1 (indirect effect)
  SH2D1B -> FYN
  FYN -> PLCG1/PLCG2 (phosphorylation)
  PLCG1/PLCG2 -> Calcium cation (indirect effect)
  PLCG1/PLCG2 -> MAPK1/MAPK3 (indirect effect)
  CD244 --- CD48
  CD48 -> SH2D1A; SH2D1B; PTPN6/PTPN11; INPP5D; CSK
  CD226 --- NECTIN2
  NECTIN3 group (NECTIN3, PVR, NECTIN1, NECTIN2, NECTIN4, 714190 [PVR]) --- NECTIN3
  NECTIN3 -> AFDN
  TIGIT --- NECTIN3
  NECTIN1/NECTIN4 --- NECTIN4
  NECTIN4 -> AFDN
  CADM4 group (CADM4, CADM1, CADM2, CADM3, NECTIN1) --- CADM3
  CADM3 -> CASK/114675624 [CASK]; MPP3/PALS2; EPB41L3/EPB41L1/EPB41L2
  MPP3/PALS2 -> ACTB/ACTG1/705671 [ACTB_G1] (indirect effect)
  CASK/114675624 [CASK] -> ACTB/ACTG1/705671 [ACTB_G1] (indirect effect)
  EPB41L3/EPB41L1/EPB41L2 -> ACTB/ACTG1/705671 [ACTB_G1] (indirect effect)
  CADM1 group (CADM1, CADM2, NECTIN3, CADM3) --- CADM1
  CADM1 -> CASK/114675624 [CASK]; MPP3/PALS2; EPB41L3/EPB41L1/EPB41L2
  CD2 --- CD48
  LY9 --- LY9
  LY9 -> SH2D1A; SH2D1B; PTPN6/PTPN11; INPP5D; CSK
  CD48 --- CD244
  CD244 -> SH2D1A; SH2D1B; PTPN6/PTPN11; INPP5D; CSK
  CD84 --- CD84
  CD84 -> SH2D1A; SH2D1B; PTPN6/PTPN11; INPP5D; CSK
  SLAMF6 --- SLAMF6
  SLAMF6 -> SH2D1A; SH2D1B; PTPN6/PTPN11; INPP5D; CSK
  SLAMF7 --- SLAMF7
  SLAMF7 -> SH2D1A; SH2D1B; PTPN6/PTPN11; INPP5D; CSK
  CRTAM --- CADM1
  PVR/NECTIN2/714190 [PVR] --- CD226
  CD226 -> the complex of ITGAL/ITGB2 + FYN; GRB2
  GRB2 -> LCP2
  GRB2 -> PIK3R1 group (PIK3R1, PIK3R3, PIK3R2, PIK3CA, PIK3CD, PIK3CB) (indirect effect)
  PIK3R1 group -> AKT1/AKT2/AKT3 (indirect effect)
  AKT1/AKT2/AKT3 -| FOXO1 (phosphorylation)
  LCP2 -> VAV1/VAV3/VAV2 (indirect effect)
  VAV1/VAV3/VAV2 -> PLCG1/PLCG2 (indirect effect)
  CD80 --- CD28
  CD28 -> PIK3R1 group; GRB2
  PIK3R1 group -> PDPK1 (indirect effect)
  PDPK1 -> AKT1/AKT2/AKT3 (indirect effect)
  CD86 --- CD28
  PVR group (NECTIN3, PVR, NECTIN2, 714190 [PVR]) --- TIGIT
  TIGIT -> GRB2
  GRB2 -> INPP5D
  INPP5D -| MAP2K1/MAP2K2; PIK3R1 group; TRAF6 (indirect effect)
  PVR/NECTIN1/714190 [PVR] --- CD96
  CD96 -> GRB2

## Genes
  MYLK4 (707361): myosin light chain kinase family member 4 isoform X1 [K00907; EC 2.7.11.18]
  MYLK2 (712830): myosin light chain kinase 2, skeletal/cardiac muscle [K00907; EC 2.7.11.18]
  MYLK (715422): myosin light chain kinase, smooth muscle isoform X1 [K00907; EC 2.7.11.18]
  MYLK3 (716132): myosin light chain kinase 3 isoform X1 [K00907; EC 2.7.11.18]
  PIK3CA (709959): phosphatidylinositol 4,5-bisphosphate 3-kinase catalytic subunit alpha isoform [K00922; EC 2.7.1.153]
  PIK3CD (710552): phosphatidylinositol 4,5-bisphosphate 3-kinase catalytic subunit delta isoform isoform X1 [K00922; EC 2.7.1.153]
  PIK3CB (716098): phosphatidylinositol 4,5-bisphosphate 3-kinase catalytic subunit beta isoform isoform X1 [K00922; EC 2.7.1.153]
  PLCG1 (697069): 1-phosphatidylinositol 4,5-bisphosphate phosphodiesterase gamma-1 isoform X1 [K01116; EC 3.1.4.11]
  CTNNB1 (574265): catenin beta-1 [K02105]
  PIK3R1 (698996): phosphatidylinositol 3-kinase regulatory subunit alpha [K02649]
  PIK3R3 (707310): phosphatidylinositol 3-kinase regulatory subunit gamma [K02649]
  PIK3R2 (719367): phosphatidylinositol 3-kinase regulatory subunit beta [K02649]
  PRKCA (718412): protein kinase C alpha type [K02677; EC 2.7.11.13]
  GSK3B (713114): glycogen synthase kinase-3 beta isoform X1 [K03083; EC 2.7.11.26]
  INPP5D (717832): phosphatidylinositol 3,4,5-trisphosphate 5-phosphatase 1 isoform X1 [K03084; EC 3.1.3.86]
  TRAF6 (716907): TNF receptor-associated factor 6 [K03175; EC 2.3.2.27]
  FGA (698244): fibrinogen alpha chain isoform X1 [K03903]
  FGB (698487): fibrinogen beta chain [K03904]
  FGG (698363): fibrinogen gamma chain isoform X1 [K03905]
  PARD3 (706472): partitioning defective 3 homolog isoform X1 [K04237]
  RASA1 (694085): ras GTPase-activating protein 1 [K04352]
  RAP1A (704404): ras-related protein Rap-1A [K04353]
  FGFR1 (700126): fibroblast growth factor receptor 1 precursor [K04362; EC 2.7.10.1]
  GRB2 (702041): growth factor receptor-bound protein 2 [K04364]
  MAP2K1 (710415): dual specificity mitogen-activated protein kinase kinase 1 [K04368; EC 2.7.12.2]
  MAP2K2 (721821): dual specificity mitogen-activated protein kinase kinase 2 isoform X1 [K04369; EC 2.7.12.2]
  MAPK1 (698569): mitogen-activated protein kinase 1 [K04371; EC 2.7.11.24]
  MAPK3 (708938): mitogen-activated protein kinase 3 isoform X1 [K04371; EC 2.7.11.24]
  695596: ras-related C3 botulinum toxin substrate 1-like; K04392 Ras-related C3 botulinum toxin substrate 1 [K04392]
  RAC1 (717755): ras-related C3 botulinum toxin substrate 1 isoform X1 [K04392]
  CDC42 (707637): cell division control protein 42 homolog [K04393]
  PAK1 (698585): serine/threonine-protein kinase PAK 1 isoform X5 [K04409; EC 2.7.11.1]
  PAK2 (710314): serine/threonine-protein kinase PAK 2 [K04410; EC 2.7.11.1]
  MAPK10 (699736): mitogen-activated protein kinase 10 isoform 1 [K04440; EC 2.7.11.24]
  MAPK8 (711115): mitogen-activated protein kinase 8 isoform X1 [K04440; EC 2.7.11.24]
  MAPK9 (715782): mitogen-activated protein kinase 9 isoform X2 [K04440; EC 2.7.11.24]
  MAPK12 (715745): mitogen-activated protein kinase 12 isoform X1 [K04441; EC 2.7.11.24]
  MAPK11 (715794): mitogen-activated protein kinase 11 [K04441; EC 2.7.11.24]
  MAPK14 (718976): mitogen-activated protein kinase 14 isoform X1 [K04441; EC 2.7.11.24]
  MAPK13 (719085): mitogen-activated protein kinase 13 isoform X1 [K04441; EC 2.7.11.24]
  AKT1 (697747): RAC-alpha serine/threonine-protein kinase [K04456; EC 2.7.11.1]
  AKT2 (700591): RAC-beta serine/threonine-protein kinase [K04456; EC 2.7.11.1]
  AKT3 (714717): RAC-gamma serine/threonine-protein kinase [K04456; EC 2.7.11.1]
  RHOA (706455): transforming protein RhoA [K04513]
  APP (100427716): amyloid-beta A4 protein isoform X1 [K04520]
  IL1RAP (574387): interleukin-1 receptor accessory protein precursor [K04723]
  SCN8A (695972): voltage-gated sodium channel type VIII alpha [K04840]
  KCNA1 (711718): potassium voltage-gated channel Shaker-related subfamily A member 1 [K04874]
  KCNA2 (702126): potassium voltage-gated channel Shaker-related subfamily A member 2 [K04875]
  KCNA4 (697565): potassium voltage-gated channel Shaker-related subfamily A member 4 [K04877]
  KCNA6 (711558): potassium voltage-gated channel subfamily A member 6 [K04879]
  KCNQ2 (719614): potassium voltage-gated channel subfamily KQT member 2 isoform X2 [K04927]
  KCNQ3 (700785): potassium voltage-gated channel subfamily KQT member 3 [K04928]
  TRPC6 (703611): short transient receptor potential channel 6 [K04969]
  KDR (698293): vascular endothelial growth factor receptor 2 [K05098; EC 2.7.10.1]
  NTRK3 (697615): NT-3 growth factor receptor precursor [K05101; EC 2.7.10.1]
  IL1RAPL2 (699765): X-linked interleukin-1 receptor accessory protein-like 2 [K05170]
  IL1RAPL1 (706588): interleukin-1 receptor accessory protein-like 1 [K05170]
  CD80 (732518): T-lymphocyte activation antigen CD80 precursor [K05412]
  CD86 (714390): T-lymphocyte activation antigen CD86 precursor [K05413]
  BAIAP2 (100428388): brain-specific angiogenesis inhibitor 1-associated protein 2 isoform X1 [K05627]
  MAGI2 (693359): membrane-associated guanylate kinase, WW and PDZ domain-containing protein 2 isoform X7 [K05629]
  MAGI1 (698092): membrane-associated guanylate kinase, WW and PDZ domain-containing protein 1 isoform X13 [K05631]
  CDH1 (704387): cadherin-1 [K05689]
  ACTB (574285): actin, cytoplasmic 1 [K05692]
  705671: actin, cytoplasmic 2-like [K05692]
  ACTG1 (713687): actin, cytoplasmic 2 [K05692]
  PTPRF (701160): receptor-type tyrosine-protein phosphatase F isoform X1 [K05695; EC 3.1.3.48]
  PTPN6 (714374): tyrosine-protein phosphatase non-receptor type 6 isoform X1 [K05697; EC 3.1.3.48]
  ACTN4 (693666): alpha-actinin-4 [K05699]
  ACTN1 (711994): alpha-actinin-1 isoform X1 [K05699]
  VCL (721921): vinculin isoform X1 [K05700]
  TJP1 (720550): tight junction protein ZO-1 isoform X6 [K05701]
  AFDN (693560): afadin isoform X1 [K05702]
  FYN (574214): tyrosine-protein kinase Fyn isoform X1 [K05703; EC 2.7.10.2]
  SRC (701057): proto-oncogene tyrosine-protein kinase Src [K05704; EC 2.7.10.2]
  ITGAL (711945): integrin alpha-L isoform X2 [K05718]
  ITGB1 (574312): integrin beta-1 isoform X1 [K05719]
  PTK2 (700634): focal adhesion kinase 1 isoform X8 [K05725; EC 2.7.10.2]
  BCAR1 (713965): breast cancer anti-estrogen resistance protein 1 isoform X1 [K05726]
  CSK (702868): tyrosine-protein kinase CSK [K05728; EC 2.7.10.4]
  VAV1 (100424246): proto-oncogene vav isoform X1 [K05730]
  VAV3 (694685): guanine nucleotide exchange factor VAV3 isoform X2 [K05730]
  VAV2 (713227): guanine nucleotide exchange factor VAV2 [K05730]
  PAK3 (706217): serine/threonine-protein kinase PAK 3 isoform X1 [K05733; EC 2.7.11.1]
  PAK4 (696676): serine/threonine-protein kinase PAK 4 isoform X1 [K05734; EC 2.7.11.1]
  PAK6 (701589): serine/threonine-protein kinase PAK 6 [K05735; EC 2.7.11.1]
  PAK5 (719458): serine/threonine-protein kinase PAK 7 [K05736; EC 2.7.11.1]
  GIT1 (716944): ARF GTPase-activating protein GIT1 isoform X1 [K05737]
  ARPC5L (693405): actin-related protein 2/3 complex subunit 5-like protein [K05754]
  ARPC5 (714896): actin-related protein 2/3 complex subunit 5 [K05754]
  ARPC4 (106996837): actin-related protein 2/3 complex subunit 4 isoform X3 [K05755]
  ARPC3 (709199): actin-related protein 2/3 complex subunit 3 [K05756]
  ARPC1A (718635): actin-related protein 2/3 complex subunit 1A isoform X2 [K05757]
  ARPC1B (718668): actin-related protein 2/3 complex subunit 1B isoform X1 [K05757]
  ARPC2 (700536): actin-related protein 2/3 complex subunit 2 [K05758]
  PXN (696336): paxillin isoform X1 [K05760]
  RDX (709018): radixin isoform X2 [K05762]
  MSN (711712): moesin [K05763]
  LYN (698553): tyrosine-protein kinase Lyn isoform X1 [K05854; EC 2.7.10.2]
  LCK (717704): tyrosine-protein kinase Lck isoform X1 [K05856; EC 2.7.10.2]
  PLCG2 (714173): 1-phosphatidylinositol 4,5-bisphosphate phosphodiesterase gamma-2 isoform X1 [K05859; EC 3.1.4.11]
  PRKCI (574352): protein kinase C iota type isoform X1 [K06069; EC 2.7.11.13]
  NECTIN1 (710072): nectin-1 [K06081]
  LMO7 (697648): LIM domain only protein 7 isoform X1 [K06084]
  SSX2IP (710730): afadin- and alpha-actinin-binding protein [K06085]
  SORBS1 (100424331): sorbin and SH3 domain-containing protein 1 isoform X1 [K06086]
  F11R (719824): junctional adhesion molecule A precursor [K06089]
  PARD6A (699351): partitioning defective 6 homolog alpha [K06093]
  PARD6G (699479): partitioning defective 6 homolog gamma [K06093]
  PARD6B (712004): partitioning defective 6 homolog beta [K06093]
  MPDZ (715817): multiple PDZ domain protein [K06095]
  TJP2 (699586): tight junction protein 2 [K06098]
  114675624: peripheral plasma membrane protein CASK-like [K06103; EC 2.7.11.1]
  CASK (707428): peripheral plasma membrane protein CASK [K06103; EC 2.7.11.1]
  SPTAN1 (722610): spectrin alpha chain, non-erythrocytic 1 [K06114]
  SPTBN4 (701922): LOW QUALITY PROTEIN: spectrin beta chain, non-erythrocytic 4 [K06115]
  SPTBN5 (707159): spectrin beta chain, non-erythrocytic 5 [K06115]
  SPTBN1 (716794): spectrin beta chain, non-erythrocytic 1 [K06115]
  PDPK1 (697523): 3-phosphoinositide-dependent protein kinase 1 isoform X2 [K06276; EC 2.7.11.1]
  CD2 (677855): T-cell surface antigen CD2 precursor [K06449]
  ITGAM (714832): integrin alpha-M isoform X3 [K06461]
  ITGAX (100427850): integrin alpha-X isoform X1 [K06462]
  ITGB2 (710577): integrin beta-2 isoform X1 [K06464]
  CD28 (705313): T-cell-specific surface glycoprotein CD28 precursor [K06470]
  CD48 (719762): CD48 antigen isoform X1 [K06479]
  ITGA4 (704745): integrin alpha-4 [K06483]
  ITGA5 (574315): integrin alpha-5 [K06484]
  ICAM3 (715298): intercellular adhesion molecule 3 precursor [K06486]
  ICAM1 (712280): intercellular adhesion molecule 1 precursor [K06490]
  NCAM1 (693789): neural cell adhesion molecule 1 isoform X13 [K06491]
  NCAM2 (709322): neural cell adhesion molecule 2 isoform X1 [K06491]
  ITGB3 (717379): integrin beta-3 [K06493]
  CD84 (719738): CD84 antigen [K06511]
  CD96 (706836): CD96 antigen [K06517]
  ICAM2 (574158): intercellular adhesion molecule 2 precursor [K06523]
  NECTIN2 (713229): nectin-2 precursor [K06531]
  SLAMF1 (719747): signaling lymphocytic activation molecule [K06536]
  PVR (712851): poliovirus receptor precursor [K06539]
  714190: poliovirus receptor homolog [K06539]
  L1CAM (697504): L1 cell adhesion molecule [K06550]
  CD209 (574211): CD209 antigen isoform 1 [K06563]
  CD209L2 (574373): CD209 antigen-like protein 2 [K06563]
  CD226 (703878): CD226 antigen [K06567]
  LY9 (720255): lymphocyte antigen 9 [K06570]
  CD244 (719800): natural killer cell receptor 2B4 isoform X2 [K06582]
  NECTIN3 (706731): nectin-3 isoform X2 [K06592]
  NECTIN4 (719843): nectin-4 isoform X1 [K06593]
  ABL1 (722449): tyrosine-protein kinase ABL1 isoform X1 [K06619; EC 2.7.10.2]
  NRP1 (697755): neuropilin-1 precursor [K06724]
  SLAMF7 (719781): SLAM family member 7 [K06733]
  JAM2 (100427824): junctional adhesion molecule B [K06735]
  CDH2 (711526): cadherin-2 isoform X1 [K06736]
  ROBO1 (722879): roundabout, axon guidance receptor, homolog 1 (Drosophila) [K06753]
  ROBO2 (719197): K06754 roundabout, axon guidance receptor 2 [K06754]
  ROBO3 (716274): roundabout, axon guidance receptor, homolog 3 (Drosophila) [K06755]
  NRCAM (574228): neuronal cell adhesion molecule [K06756]
  NFASC (699444): neurofascin [K06757]
  CNTN1 (574365): contactin-1 precursor [K06759]
  CNTN2 (574333): contactin-2 precursor [K06760]
  DCC (693352): netrin receptor DCC isoform X1 [K06765]
  MPZ (719969): myelin protein P0 isoform MPZ precursor [K06770]
  MAG (718575): myelin-associated glycoprotein isoform X1 [K06771]
  PTPRD (714954): receptor-type tyrosine-protein phosphatase delta isoform X1 [K06777; EC 3.1.3.48]
  PTPRS (574274): receptor-type tyrosine-protein phosphatase S isoform X1 [K06778; EC 3.1.3.48]
  CADM3 (719985): cell adhesion molecule 3 isoform X1 [K06780]
  CADM1 (695983): cell adhesion molecule 1 isoform X1 [K06781]
  CADM2 (719312): cell adhesion molecule 2 isoform X2 [K06782]
  CADM4 (711775): cell adhesion molecule 4 isoform X1 [K06783]
  ROBO4 (712556): roundabout homolog 4 [K06784]
  JAM3 (694042): junctional adhesion molecule C [K06785]
  IGSF5 (722561): junctional adhesion molecule 4 [K06786]
  ESAM (712200): endothelial cell-selective adhesion molecule precursor [K06787]
  CXADR (716409): coxsackievirus and adenovirus receptor isoform X1 [K06788]
  CLMP (708098): adipocyte-specific adhesion molecule [K06789]
  NRP2 (574301): neuropilin 2 [K06819]
  PLXNA3 (700399): plexin A3 [K06820]
  PLXNA4 (705098): plexin A4 [K06820]
  PLXNA2 (713800): plexin A2 [K06820]
  PLXNA1 (716805): plexin A1 [K06820]
  SLIT1 (705901): slit homolog 1 (Drosophila) [K06838]
  SLIT2 (715470): slit homolog 2 protein-like [K06839]
  NTN1 (717645): netrin 1 [K06843]
  SLIT3 (703950): K06850 slit 3 [K06850]
  FOXO1 (700030): forkhead box protein O1 [K07201]
  PTPN11 (712044): tyrosine-protein phosphatase non-receptor type 11 [K07293; EC 3.1.3.48]
  LCP2 (700374): lymphocyte cytosolic protein 2 [K07361]
  NCK1 (716807): cytoplasmic protein NCK1 [K07365]
  TUBA1A (574194): tubulin alpha-1A chain [K07374]
  TUBA4A (702583): tubulin alpha-4A chain isoform X1 [K07374]
  707215: tubulin alpha-3 chain [K07374]
  TUBA1B (709643): tubulin alpha-1B chain [K07374]
  710110: tubulin alpha-1C chain isoform X1 [K07374]
  TUBA8 (710378): tubulin alpha-8 chain isoform X1 [K07374]
  TUBA3E (718034): tubulin alpha-3E chain [K07374]
  TUBAL3 (722506): tubulin alpha chain-like 3 [K07374]
  TUBB4B (100425863): tubulin beta-4B chain [K07375]
  106996033: tubulin beta-8 chain-like [K07375]
  TUBB6 (114673745): tubulin beta-6 chain isoform X1 [K07375]
  TUBB (574113): tubulin beta chain [K07375]
  TUBB1 (693889): tubulin beta-1 chain [K07375]
  TUBB3 (699231): uncharacterized protein LOC699231 [K07375]
  TUBB4A (703019): tubulin beta-4A chain [K07375]
  TUBB2B (708415): tubulin beta-2B chain [K07375]
  708952: tubulin beta-8 chain-like [K07375]
  TUBB8 (709331): tubulin beta-8 chain [K07375]
  712533: tubulin beta-8 chain-like [K07375]
  720677: tubulin beta-8 chain-like isoform X1 [K07375]
  722862: tubulin beta-8 chain [K07375]
  TUBB2A (722929): tubulin beta-2A chain [K07375]
  NLGN4Y (100270698): neuroligin [K07378]
  NLGN4X (106995148): neuroligin [K07378]
  NLGN3 (574216): neuroligin [K07378]
  NLGN2 (574368): neuroligin [K07378]
  NLGN1 (693541): neuroligin [K07378]
  CNTNAP1 (574229): contactin associated protein 1 [K07379]
  CNTNAP2 (574172): contactin associated protein-like 2 [K07380]
  UNC5D (697619): unc-5 homolog D (C. elegans) [K07521]
  UNC5A (705285): netrin receptor unc-5 [K07521]
  UNC5C (705591): unc-5 homolog C (C. elegans) [K07521]
  UNC5B (715786): unc-5 homolog B (C. elegans) [K07521]
  LRRC4C (716620): leucine rich repeat containing 4C [K07523]
  SRGAP2 (695724): SLIT-ROBO Rho GTPase activating protein 2 [K07526]
  SRGAP3 (701809): SLIT-ROBO Rho GTPase-activating protein 3-like [K07526]
  SRGAP1 (717169): SLIT-ROBO Rho GTPase activating protein 1 [K07526]
  693750: LOW QUALITY PROTEIN: ras-related protein Rap-1b [K07836]
  RAP1B (718171): ras-related protein Rap-1b [K07836]
  ARF6 (708170): ADP-ribosylation factor 6 [K07941]
  SH2D1B (720097): SH2 domain-containing protein 1B [K07989]
  SH2D1A (574156): SH2 domain-containing protein 1A [K07990]
  EZR (704716): ezrin isoform X1 [K08007]
  RAPGEF2 (704717): rap guanine nucleotide exchange factor 2 isoform X13 [K08018]
  RAPGEF6 (706541): rap guanine nucleotide exchange factor 6 isoform X11 [K08020]
  PTPRZ1 (574174): receptor-type tyrosine-protein phosphatase zeta isoform 1 precursor [K08114; EC 3.1.3.48]
  TRIO (717492): triple functional domain protein isoform X2 [K08810; EC 2.7.11.1]
  ANK2 (702180): ankyrin-2 isoform X1 [K09255]
  ANK3 (699518): ankyrin-3 isoform X10 [K09259]
  MYH9 (695017): myosin-9 isoform X1 [K10352]
  MYH11 (713882): myosin-11 isoform X1 [K10352]
  MYH14 (719560): myosin-14 isoform X1 [K10352]
  MYH10 (721979): myosin-10 isoform X4 [K10352]
  DYNLL2 (100423738): dynein light chain 2, cytoplasmic [K10418]
  DYNLL1 (702360): dynein light chain 1, cytoplasmic [K10418]
  MAP2 (710840): microtubule-associated protein 2 isoform X12 [K10430]
  MYL6B (106992272): myosin light chain 6B isoform X1 [K12751]
  694835: myosin light polypeptide 6-like [K12751]
  697761: myosin light polypeptide 6-like [K12751]
  703865: myosin light polypeptide 6-like [K12751]
  710137: myosin light polypeptide 6 [K12751]
  MYL6 (711889): myosin light polypeptide 6 [K12751]
  MYL9 (709784): myosin regulatory light polypeptide 9 [K12755]
  MYL12B (694957): myosin regulatory light chain 12B [K12757]
  MYL12A (695077): myosin, light chain 12A, regulatory, non-sarcomeric isoform X1 [K12757]
  CD2AP (705221): CD2-associated protein [K13738]
  DOK1 (710118): docking protein 1 [K14752]
  RIMS1 (641435): regulating synaptic membrane exocytosis protein 1 isoform X48 [K15291]
  ERC1 (707010): ELKS/Rab6-interacting/CAST family member 1 isoform X1 [K16072]
  TIGIT (710941): T-cell immunoreceptor with Ig and ITIM domains [K16350]
  LRFN5 (700512): leucine-rich repeat and fibronectin type-III domain-containing protein 5 [K16358]
  LRRC4B (719338): netrin-G3 ligand [K16360]
  CRTAM (707560): cytotoxic and regulatory T-cell molecule [K16361]
  GLDN (693831): gliomedin [K16364]
  IQGAP1 (709283): ras GTPase-activating-like protein IQGAP1 [K16848]
  SLAMF6 (719728): SLAM family member 6 [K16852]
  ACTR2 (697080): actin-related protein 2 [K17260]
  MBP (710350): myelin basic protein isoform X1 [K17269]
  PRKCQ (722559): protein kinase C theta type [K18052; EC 2.7.11.13]
  NPHS2 (100430826): podocin isoform X1 [K18268]
  ACTR3 (709836): actin-related protein 3 [K18584]
  ACTR3B (715965): actin-related protein 3B [K18584]
  PMP22 (693527): peripheral myelin protein 22 [K19289]
  PRKCB (701195): protein kinase C beta type [K19662; EC 2.7.11.13]
  PRKCG (720263): protein kinase C gamma type [K19663; EC 2.7.11.13]
  NCK2 (713287): cytoplasmic protein NCK2 isoform X2 [K19862]
  MTSS1 (711465): metastasis suppressor protein 1 [K20128]
  MTSS2 (711946): metastasis suppressor protein 1 [K20128]
  DOK2 (706317): docking protein 2 [K20234]
  GRIP2 (702096): glutamate receptor-interacting protein [K20251]
  GRIP1 (717885): glutamate receptor-interacting protein [K20251]
  CASKIN1 (695482): CASK-interacting protein [K21952]
  CASKIN2 (702477): CASK-interacting protein [K21952]
  WASL (696556): neural Wiskott-Aldrich syndrome protein [K23612]
  SPTBN2 (713419): spectrin beta chain, non-erythrocytic 2 isoform X1 [K23932]
  EPB41L3 (693475): band 4.1-like protein 1/2/3 [K23961]
  EPB41L1 (710697): band 4.1-like protein 1/2/3 [K23961]
  EPB41L2 (714889): band 4.1-like protein 1/2/3 [K23961]
  MPP3 (709990): MAGUK p55 subfamily member 3 [K24049]
  106996059: nephrin [K24496]
  114670312: nephrin [K24496]
  114675763: nephrin [K24496]
  NPHS1 (718929): nephrin [K24496]
  PMP2 (701125): myelin P2 protein [K24977]
  SLITRK1 (699217): SLIT and NTRK-like protein 1 [K25832]
  SLITRK2 (699766): SLIT and NTRK-like protein 2 [K25833]
  SLITRK3 (700660): SLIT and NTRK-like protein 3 [K25834]
  SLITRK5 (705032): SLIT and NTRK-like protein 5 [K25836]
  SLITRK6 (699338): SLIT and NTRK-like protein 6 [K25837]
  KIRREL2 (711175): kin of IRRE-like protein 2 [K25874]
  KIRREL3 (714534): kin of IRRE-like protein 3 isoform X1 [K25874]
  KIRREL1 (718870): kin of IRRE-like protein 1 isoform X2 [K25874]
  721109: LOW QUALITY PROTEIN: kin of IRRE-like protein 2 [K25874]
  PPFIA2 (698065): liprin-alpha [K26226]
  PPFIA4 (703961): liprin-alpha [K26226]
  PPFIA1 (708387): liprin-alpha [K26226]
  PPFIA3 (719106): liprin-alpha [K26226]
  JAML (704919): junctional adhesion molecule-like [K28137]
  PALS2 (703560): MAGUK p55 subfamily member 6 [K28619]
